MICALL1: predicted functional interactions
Reactome functional interaction network. Organism: Homo sapiens.

MICALL1 has a predicted functional interaction (classifier score) with PACSIN2 (0.88), RAB35 (0.91).